Organism: Sporomusa termitida DSM 4440, genome GCF_007641255.1 (Negativicutes); 8 of 10 orthologous groups of one pathway present.

- AcoB, Pyruvate/2-oxoglutarate/acetoin dehydrogenase complex, dehydrogenase (E1) component, beta subunit (COG0022; EC 1.2.4.1): SPTER_RS14790 (WP_211367288.1, 323 aa)
- AceF, Pyruvate/2-oxoglutarate dehydrogenase complex, dihydrolipoamide acyltransferase (E2) component (COG0508; EC 2.3.1.12): SPTER_RS14780 (WP_144351081.1, 398 aa)
- PorA, Pyruvate:ferredoxin oxidoreductase or related 2-oxoacid:ferredoxin oxidoreductase, alpha subunit (COG0674; EC 1.2.7.1): SPTER_RS01060 (WP_144348664.1, 354 aa), SPTER_RS02120 (WP_144348845.1, 378 aa), SPTER_RS02410 (WP_144348891.1, 390 aa), SPTER_RS04675 (WP_144349263.1, 414 aa), SPTER_RS06310 (WP_144349545.1, 1181 aa), SPTER_RS06350 (WP_144349552.1, 356 aa), SPTER_RS06675 (WP_144349609.1, 358 aa), SPTER_RS09650 (WP_144350217.1, 358 aa), SPTER_RS14360 (WP_144351023.1, 381 aa), SPTER_RS15585 (WP_144351219.1, 394 aa), SPTER_RS15630 (WP_144351228.1, 1168 aa), SPTER_RS16720 (WP_144351417.1, 1172 aa), SPTER_RS18935 (WP_144351819.1, 355 aa), SPTER_RS20240 (WP_144352054.1, 581 aa), SPTER_RS24255 (WP_144353137.1, 1184 aa)
- PorB, Pyruvate:ferredoxin oxidoreductase or related 2-oxoacid:ferredoxin oxidoreductase, beta subunit (COG1013; EC 1.2.7.1): SPTER_RS01065 (WP_144348665.1, 249 aa), SPTER_RS02125 (WP_144348846.1, 272 aa), SPTER_RS02415 (WP_144348892.1, 286 aa), SPTER_RS04680 (WP_144349264.1, 320 aa), SPTER_RS06310 (WP_144349545.1, 1181 aa), SPTER_RS06355 (WP_144349553.1, 250 aa), SPTER_RS06680 (WP_144349610.1, 256 aa), SPTER_RS09645 (WP_144350216.1, 250 aa), SPTER_RS14355 (WP_144351022.1, 277 aa), SPTER_RS15580 (WP_170233296.1, 290 aa), SPTER_RS15630 (WP_144351228.1, 1168 aa), SPTER_RS16720 (WP_144351417.1, 1172 aa), SPTER_RS18930 (WP_144351818.1, 249 aa), SPTER_RS20235 (WP_144352053.1, 285 aa), SPTER_RS24255 (WP_144353137.1, 1184 aa)
- PorG, Pyruvate:ferredoxin oxidoreductase or related 2-oxoacid:ferredoxin oxidoreductase, gamma subunit (COG1014; EC 1.2.7.1): SPTER_RS01070 (WP_246105434.1, 182 aa), SPTER_RS02130 (WP_144348847.1, 173 aa), SPTER_RS02420 (WP_144348893.1, 174 aa), SPTER_RS04665 (WP_144349261.1, 230 aa), SPTER_RS06310 (WP_144349545.1, 1181 aa), SPTER_RS06360 (WP_144349554.1, 176 aa), SPTER_RS06685 (WP_144349611.1, 238 aa), SPTER_RS09640 (WP_144350215.1, 176 aa), SPTER_RS14350 (WP_144351021.1, 185 aa), SPTER_RS14455 (WP_170233286.1, 196 aa), SPTER_RS15595 (WP_144351221.1, 179 aa), SPTER_RS15630 (WP_144351228.1, 1168 aa), SPTER_RS16720 (WP_144351417.1, 1172 aa), SPTER_RS18925 (WP_144351817.1, 183 aa), SPTER_RS20240 (WP_144352054.1, 581 aa), SPTER_RS24255 (WP_144353137.1, 1184 aa)
- AcoA, TPP-dependent pyruvate or acetoin dehydrogenase subunit alpha (COG1071; EC 1.2.4.1): SPTER_RS14795 (WP_144351083.1, 320 aa)
- PorD, Pyruvate:ferredoxin oxidoreductase or related 2-oxoacid:ferredoxin oxidoreductase, delta subunit (COG1144; EC 1.2.7.1): SPTER_RS00830 (WP_144348624.1, 246 aa), SPTER_RS04670 (WP_144349262.1, 96 aa), SPTER_RS06310 (WP_144349545.1, 1181 aa), SPTER_RS15590 (WP_144351220.1, 106 aa)
- PflD, Pyruvate-formate lyase (COG1882; EC 2.3.1.54): SPTER_RS01380 (WP_144348722.1, 825 aa), SPTER_RS02370 (WP_144348883.1, 824 aa), SPTER_RS15655 (WP_144351232.1, 789 aa), SPTER_RS16535 (WP_144351383.1, 626 aa), SPTER_RS19090 (WP_211367327.1, 822 aa), SPTER_RS19860 (WP_211367337.1, 792 aa)
Not found in this genome: AceE (COG2609), PDC1 (COG3961)

Pathway or system: Pyruvate oxidation.
